Ribosome 50S subunit in Sulfurifustis variabilis skN76

Genome GCF_002355415.1 (Gammaproteobacteria); 33 of 33 orthologous groups present.

- RplA, Ribosomal protein L1 (COG0081): SVA_RS16535 (WP_096462266.1, 229 aa)
- RplB, Ribosomal protein L2 (COG0090): SVA_RS16470 (WP_096462254.1, 274 aa)
- RplC, Ribosomal protein L3 (COG0087): SVA_RS16485 (WP_096462256.1, 224 aa)
- RplD, Ribosomal protein L4 (COG0088): SVA_RS16480 (WP_197703264.1, 207 aa)
- RplE, Ribosomal protein L5 (COG0094): SVA_RS16425 (WP_096462245.1, 179 aa)
- RplF, Ribosomal protein L6P/L9E (COG0097): SVA_RS16410 (WP_096462242.1, 177 aa)
- RplI, Ribosomal protein L9 (COG0359): SVA_RS09370 (WP_096460975.1, 149 aa)
- RplJ, Ribosomal protein L10 (COG0244): SVA_RS16530 (WP_096462265.1, 175 aa)
- RplK, Ribosomal protein L11 (COG0080): SVA_RS16540 (WP_096462267.1, 144 aa)
- RplL, Ribosomal protein L7/L12 (COG0222): SVA_RS16525 (WP_096462264.1, 125 aa)
- RplM, Ribosomal protein L13 (COG0102): SVA_RS16770 (WP_096462298.1, 142 aa)
- RplN, Ribosomal protein L14 (COG0093): SVA_RS16435 (WP_096462247.1, 122 aa)
- RplO, Ribosomal protein L15 (COG0200): SVA_RS16390 (WP_096462240.1, 144 aa)
- RplP, Ribosomal protein L16/L10AE (COG0197): SVA_RS16450 (WP_096462250.1, 135 aa)
- RplQ, Ribosomal protein L17 (COG0203): SVA_RS16355 (WP_096462235.1, 151 aa)
- RplR, Ribosomal protein L18 (COG0256): SVA_RS16405 (WP_096463004.1, 114 aa)
- RplS, Ribosomal protein L19 (COG0335): SVA_RS11680 (WP_096461389.1, 115 aa)
- RplT, Ribosomal protein L20 (COG0292): SVA_RS08245 (WP_096460781.1, 119 aa)
- RplU, Ribosomal protein L21 (COG0261): SVA_RS05410 (WP_096462835.1, 115 aa)
- RplV, Ribosomal protein L22 (COG0091): SVA_RS16460 (WP_096462252.1, 116 aa)
- RplW, Ribosomal protein L23 (COG0089): SVA_RS16475 (WP_269456954.1, 99 aa)
- RplX, Ribosomal protein L24 (COG0198): SVA_RS16430 (WP_096462246.1, 106 aa)
- RplY, Ribosomal protein L25 (general stress protein Ctc) (COG1825): SVA_RS02825 (WP_096458509.1, 236 aa)
- RpmA, Ribosomal protein L27 (COG0211): SVA_RS05415 (WP_096459915.1, 85 aa)
- RpmB, Ribosomal protein L28 (COG0227): SVA_RS12350 (WP_096461512.1, 78 aa)
- RpmC, Ribosomal protein L29 (COG0255): SVA_RS16445 (WP_096462249.1, 64 aa)
- RpmD, Ribosomal protein L30/L7E (COG1841): SVA_RS16395 (WP_231971918.1, 60 aa)
- RpmE, Ribosomal protein L31 (COG0254): SVA_RS18915 (WP_096462690.1, 67 aa)
- RpmF, Ribosomal protein L32 (COG0333): SVA_RS09200 (WP_096460943.1, 59 aa)
- RpmG, Ribosomal protein L33 (COG0267): SVA_RS12345 (WP_096461511.1, 55 aa)
- RpmH, Ribosomal protein L34 (COG0230): SVA_RS19245 (WP_096462752.1, 44 aa)
- RpmI, Ribosomal protein L35 (COG0291): SVA_RS08240 (WP_096460780.1, 65 aa)
- RpmJ, Ribosomal protein L36 (COG0257): SVA_RS16380 (WP_096361292.1, 37 aa)
